Pathway: Histidine metabolism - Myroides odoratimimus
KEGG pathway mod00340
Organism: Myroides odoratimimus (Prokaryotes > Bacteria > Bacteroidota > Myroides)
Genes are placed on KEGG's reference pathway by orthology. The organism may not use every step.
Class: Metabolism > Amino acid metabolism

Histidine biosynthesis, PRPP => histidine (module M00026, complete in this genome)
(1) 5-Phospho-alpha-D-ribose 1-diphosphate <=> 1-(5-Phospho-D-ribosyl)-ATP. 1-(5-Phospho-D-ribosyl)-ATP + Diphosphate <=> ATP + 5-Phospho-alpha-D-ribose 1-diphosphate (R01071, EC 2.4.2.17). Catalysed by ATP phosphoribosyltransferase: AS202_16205.
(2) 1-(5-Phospho-D-ribosyl)-ATP => Phosphoribosyl-AMP. 1-(5-Phospho-D-ribosyl)-ATP + H2O <=> Phosphoribosyl-AMP + Diphosphate (R04035, EC 3.6.1.31). Catalysed by phosphoribosyl-AMP cyclohydrolase / phosphoribosyl-ATP pyrophosphohydrolase: AS202_16240.
(3) Phosphoribosyl-AMP => 5-(5-Phospho-D-ribosylaminoformimino)-1-(5-phosphoribosyl)-imidazole-4-carboxamide. Phosphoribosyl-AMP + H2O <=> 5-(5-Phospho-D-ribosylaminoformimino)-1-(5-phosphoribosyl)-imidazole-4-carboxamide (R04037, EC 3.5.4.19). Catalysed by phosphoribosyl-AMP cyclohydrolase / phosphoribosyl-ATP pyrophosphohydrolase: AS202_16240.
(4) 5-(5-Phospho-D-ribosylaminoformimino)-1-(5-phosphoribosyl)-imidazole-4-carboxamide <=> N-(5'-Phospho-D-1'-ribulosylformimino)-5-amino-1-(5''-phospho-D-ribosyl)-4-imidazolecarboxamide (R04640, EC 5.3.1.16). Catalysed by phosphoribosylformimino-5-aminoimidazole carboxamide ribotide isomerase: AS202_16230.
(5) N-(5'-Phospho-D-1'-ribulosylformimino)-5-amino-1-(5''-phospho-D-ribosyl)-4-imidazolecarboxamide => D-erythro-1-(Imidazol-4-yl)glycerol 3-phosphate. N-(5'-Phospho-D-1'-ribulosylformimino)-5-amino-1-(5''-phospho-D-ribosyl)-4-imidazolecarboxamide + L-Glutamine <=> D-erythro-1-(Imidazol-4-yl)glycerol 3-phosphate + 1-(5'-Phosphoribosyl)-5-amino-4-imidazolecarboxamide + L-Glutamate (R04558, EC 4.3.2.10). Catalysed by imidazole glycerol-phosphate synthase subunit HisF: AS202_16235; imidazole glycerol-phosphate synthase subunit HisH: AS202_16225.
(6) D-erythro-1-(Imidazol-4-yl)glycerol 3-phosphate => 3-(Imidazol-4-yl)-2-oxopropyl phosphate. D-erythro-1-(Imidazol-4-yl)glycerol 3-phosphate <=> 3-(Imidazol-4-yl)-2-oxopropyl phosphate + H2O (R03457, EC 4.2.1.19). Catalysed by imidazoleglycerol-phosphate dehydratase / histidinol-phosphatase: AS202_16220.
(7) 3-(Imidazol-4-yl)-2-oxopropyl phosphate <=> L-Histidinol phosphate. L-Histidinol phosphate + 2-Oxoglutarate <=> 3-(Imidazol-4-yl)-2-oxopropyl phosphate + L-Glutamate (R03243, EC 2.6.1.9). Catalysed by histidinol-phosphate aminotransferase: AS202_16215, AS202_04465.
(8) L-Histidinol phosphate => L-Histidinol. L-Histidinol phosphate + H2O <=> L-Histidinol + Orthophosphate (R03013, EC 3.1.3.15). Catalysed by imidazoleglycerol-phosphate dehydratase / histidinol-phosphatase: AS202_16220.
(9) L-Histidinol => L-Histidinal. L-Histidinol + NAD+ <=> L-Histidinal + NADH + H+ (R03012, EC 1.1.1.23). Catalysed by histidinol dehydrogenase: AS202_16210.
(10) L-Histidinal => L-Histidine. L-Histidinal + H2O + NAD+ <=> L-Histidine + NADH + H+ (R01163, EC 1.1.1.23). Catalysed by histidinol dehydrogenase: AS202_16210.

Histidine degradation, histidine => N-formiminoglutamate => glutamate (module M00045, complete in this genome)
(1) L-Histidine => Urocanate. L-Histidine <=> Urocanate + Ammonia (R01168, EC 4.3.1.3). Catalysed by histidine ammonia-lyase: AS202_14015, AS202_05570.
(2) Urocanate => 4-Imidazolone-5-propanoate. 4-Imidazolone-5-propanoate <=> Urocanate + H2O (R02914, EC 4.2.1.49). Catalysed by urocanate hydratase: AS202_03065.
(3) 4-Imidazolone-5-propanoate => N-Formimino-L-glutamate. 4-Imidazolone-5-propanoate + H2O <=> N-Formimino-L-glutamate (R02288, EC 3.5.2.7). Catalysed by imidazolonepropionase: AS202_13840.
(4) N-Formimino-L-glutamate => N-Formyl-L-glutamate. Reaction R02286. No gene is listed for this step.
(5) N-Formyl-L-glutamate => L-Glutamate. Reaction R00525. No gene is listed for this step.
  Alternative to steps 4-5: N-Formimino-L-glutamate => L-Glutamate. N-Formimino-L-glutamate + H2O <=> L-Glutamate + Formamide (R02285, EC 3.5.3.8). Catalysed by formiminoglutamase: AS202_13835.

Further reactions
  Imidazole-4-acetaldehyde => Imidazole-4-acetate. Imidazole-4-acetaldehyde + NAD+ + H2O <=> Imidazole-4-acetate + NADH + H+ (R04065, EC 1.2.1.3). Catalysed by aldehyde dehydrogenase (NAD+): AS202_13070.

Modules complete in this genome
  Histidine biosynthesis, PRPP => histidine (M00026)
  Histidine degradation, histidine => N-formiminoglutamate => glutamate (M00045)
